ammonia assimilation cycle II

Organism: Ricinus communis
Source: CastorbeanCyc enzyme list, placed on PMN pathways by enzyme name (computationally predicted pathway/genome database)

Steps:
1. ammonium + L-glutamate + ATP => H+ + L-glutamine + ADP + phosphate (EC 6.3.1.2; GLUTAMINESYN-RXN)
   enzyme: glutamine synthetase, encoded by 49077.T000001, 56871.T000001, 30078.T000038, 29675.T000005, 29726.T000033
2. 2-oxoglutarate + L-glutamine + 2 reduced ferredoxin [iron-sulfur] cluster + 2 H+ => 2 L-glutamate + 2 oxidized ferredoxin [iron-sulfur] cluster (EC 1.4.7.1; GLUTAMATE-SYNTHASE-FERREDOXIN-RXN)
   enzyme: glutamate dehydrogenase (ferredoxin), encoded by 29612.T000006, 29612.T000010

Genes (7): 49077.T000001, 56871.T000001, 30078.T000038, 29675.T000005, 29726.T000033, 29612.T000006, 29612.T000010

Identifier: PWY-6964
Synonyms: GS/GOGAT pathway
Pathway class: Ammonia Assimilation
Part of: superpathway of ammonia assimilation (plants)
Evidence in the reference record: computational

Summary (from the reference record of this pathway):
The primary nitrogen assimilation routes in photosynthetic eukaryotes and prokaryotes are nitrogen fixation, nitrate assimilation, and ammonia assimilation. Ammonia is liberated by photorespiration, protein and amino acid metabolism, and the breakdown of nitrogen transport compounds. The rate of ammonia generation during photorespiration is about 10 times the rate of nitrate assimilation. The ammonia released from photorespiration is immediately re-assimilated via the ammonia assimilation cycle. The net result of this cycle is the conversion of one molecule of ammonia to one molecule of glutamate at the expense of one ATP molecule. The pathway includes two steps catalyzed by glutamine synthetase (GS) and glutamate synthase (also known as glutamine oxoglutarate aminotansferase or GOGAT), and thus is often referred to as the GS/GOGAT pathway. Two types of GOGAT are known in photosynthetic organisms - NADH-dependent, and ferredoxin-dependent. NADH-GOGAT is found in the nucleus of vascular plants, fungi, and diatoms (see ammonia assimilation cycle I). The ferredoxin-dependent enzyme is only found in Cyanobacteria and photosynthetic eukaryotes (this pathway). An NADPH-dependent version of GOGAT is found in non-photosynthetic bacteria and archaea (see ammonia assimilation cycle III).
